Proline biosynthesis in Desulfitobacterium hafniense Y51

Genome GCF_000010045.1 (Clostridia); 3 of 4 orthologous groups present.

- ProB, Glutamate 5-kinase (COG0263; EC 2.7.2.11): DSY_RS07355 (WP_005816693.1, 369 aa)
- ProA, Gamma-glutamyl phosphate reductase (COG0014; EC 1.2.1.41): DSY_RS07360 (WP_011459658.1, 417 aa)
- ProC, Pyrroline-5-carboxylate reductase (COG0345; EC 1.5.1.2): DSY_RS07350 (WP_011459657.1, 267 aa)
Not found in this genome: OCDMu (COG2423)
